Lipopolysaccharide biosynthesis - Candidatus Protochlamydia naegleriophila
KEGG pathway pnl00540
Organism: Candidatus Protochlamydia naegleriophila (Prokaryotes > Bacteria > Chlamydiota > Protochlamydia)
Projected from a reference pathway through KEGG orthologs, so not all of it need apply to this organism.
Class: Metabolism > Glycan biosynthesis and metabolism

[KDO2-lipid A biosynthesis, Raetz pathway, LpxL-LpxM type (module M00060, partly present)]
(1) UDP-N-acetyl-alpha-D-glucosamine => UDP-3-O-(3-hydroxytetradecanoyl)-N-acetylglucosamine. (3R)-3-Hydroxytetradecanoyl-[acyl-carrier protein] + UDP-N-acetyl-alpha-D-glucosamine <=> Acyl-carrier protein + UDP-3-O-(3-hydroxytetradecanoyl)-N-acetylglucosamine (R04567, EC 2.3.1.129). Catalysed by UDP-N-acetylglucosamine acyltransferase: lpxA (PNK_1969).
(2) UDP-3-O-(3-hydroxytetradecanoyl)-N-acetylglucosamine => UDP-3-O-(3-hydroxytetradecanoyl)-D-glucosamine. UDP-3-O-(3-hydroxytetradecanoyl)-N-acetylglucosamine + H2O <=> UDP-3-O-(3-hydroxytetradecanoyl)-D-glucosamine + Acetate (R04587, EC 3.5.1.108). Catalysed by UDP-3-O-[3-hydroxymyristoyl] N-acetylglucosamine deacetylase: lpxC (PNK_1971).
(3) UDP-3-O-(3-hydroxytetradecanoyl)-D-glucosamine => UDP-2,3-bis(3-hydroxytetradecanoyl)glucosamine. UDP-3-O-(3-hydroxytetradecanoyl)-D-glucosamine + (3R)-3-Hydroxytetradecanoyl-[acyl-carrier protein] <=> UDP-2,3-bis(3-hydroxytetradecanoyl)glucosamine + Acyl-carrier protein (R04550, EC 2.3.1.191). Catalysed by UDP-3-O-[3-hydroxymyristoyl] glucosamine N-acyltransferase: lpxD (PNK_0903).
(4) UDP-2,3-bis(3-hydroxytetradecanoyl)glucosamine => Lipid X. Reaction R04549. No gene is listed for this step.
(5) UDP-2,3-bis(3-hydroxytetradecanoyl)glucosamine + Lipid X => Lipid A disaccharide. UDP-2,3-bis(3-hydroxytetradecanoyl)glucosamine + Lipid X <=> UDP + Lipid A disaccharide (R04606, EC 2.4.1.182). Catalysed by lipid-A-disaccharide synthase: lpxb1 (PNK_0550).
(6) Lipid A disaccharide => 2,3,2'3'-Tetrakis(3-hydroxytetradecanoyl)-D-glucosaminyl-1,6-beta-D-glucosamine 1,4'-bisphosphate. ATP + Lipid A disaccharide <=> ADP + 2,3,2'3'-Tetrakis(3-hydroxytetradecanoyl)-D-glucosaminyl-1,6-beta-D-glucosamine 1,4'-bisphosphate (R04657, EC 2.7.1.130). Catalysed by tetraacyldisaccharide 4'-kinase: lpxK (PNK_2123).
(7) 2,3,2'3'-Tetrakis(3-hydroxytetradecanoyl)-D-glucosaminyl-1,6-beta-D-glucosamine 1,4'-bisphosphate => 3-Deoxy-D-manno-octulosonyl-lipid IV(A). 2,3,2'3'-Tetrakis(3-hydroxytetradecanoyl)-D-glucosaminyl-1,6-beta-D-glucosamine 1,4'-bisphosphate + CMP-3-deoxy-D-manno-octulosonate <=> 3-Deoxy-D-manno-octulosonyl-lipid IV(A) + CMP (R04658, EC 2.4.99.12). Catalysed by 3-deoxy-D-manno-octulosonic-acid transferase: gseA (PNK_0982).
(8) 3-Deoxy-D-manno-octulosonyl-lipid IV(A) => KDO2-lipid IVA. 3-Deoxy-D-manno-octulosonyl-lipid IV(A) + CMP-3-deoxy-D-manno-octulosonate <=> KDO2-lipid IVA + CMP (R05074, EC 2.4.99.13). Catalysed by 3-deoxy-D-manno-octulosonic-acid transferase: gseA.
(9) KDO2-lipid IVA => Lauroyl-KDO2-lipid IV(A). Reaction R05146. No gene is listed for this step.
(10) Lauroyl-KDO2-lipid IV(A) => KDO2-lipid A. Reaction R05075. No gene is listed for this step.

[Further reactions]
3-Deoxy-D-manno-octulosonyl-lipid IV(A) + CMP-3-deoxy-D-manno-octulosonate <=> Di[3-deoxy-D-manno-octulosonyl]-lipid IV(A) + CMP (R06285, EC 2.4.99.13). Catalysed by 3-deoxy-D-manno-octulosonic-acid transferase: gseA.

[Other genes on the map]
waaC (PNK_1478): putative lipopolysaccharide heptosyltransferase I [K02841; EC 2.4.99.23]
waaF (PNK_2334): putative lipopolysaccharide heptosyltransferase II [K02843; EC 2.4.99.24]
